AMP biosynthesis via salvage pathway in Varunaivibrio sulfuroxidans

Class: Purine metabolism. Proteins placed by automatic annotation (unreviewed entries).

Sub-pathway: AMP from ADP
Step 1 of 1: adenylate kinase (EC 2.7.4.3). Genes: adk (EDD55_10624, A0A4V2UNH1)
  AMP + ATP = 2 ADP [RHEA:12973]

Sub-pathway: AMP from adenine
Step 1 of 1: adenine phosphoribosyltransferase (EC 2.4.2.7). Genes: apt (EDD55_106174, A0A4R3JAW8)
  AMP + diphosphate = 5-phospho-alpha-D-ribose 1-diphosphate + adenine [RHEA:16609]
